Pathway: Arachidonic acid metabolism - Wallemia mellicola
KEGG pathway wse00590
Organism: Wallemia mellicola (Eukaryotes > Fungi > Basidiomycetes > Wallemiomycetes)
Derived from the reference map by orthology, which does not show that the pathway is active here.
Only part of this genome's gene assignments is listed here.
Class: Metabolism > Lipid metabolism

[Reactions]
- Leukotriene A4 => Leukotriene B4. Leukotriene A4 + H2O <=> Leukotriene B4 (R03057, EC 3.3.2.6). Catalysed by leukotriene-A4 hydrolase: WALSEDRAFT_29203.
- Leukotriene C4 => Leukotriene D4. Leukotriene C4 + H2O <=> Leukotriene D4 + L-Glutamate (R09875, EC 3.4.19.14). Catalysed by gamma-glutamyltranspeptidase / glutathione hydrolase / leukotriene-C4 hydrolase: WALSEDRAFT_65470.
- 14,15-EET => 14,15-DHET. 14,15-EET + H2O <=> 14,15-DHET (R07108, EC 3.3.2.10). Catalysed by soluble epoxide hydrolase / lipid-phosphate phosphatase: WALSEDRAFT_65881.
- 11,12-EET => 11,12-DHET. 11,12-EET + H2O <=> 11,12-DHET (R07109, EC 3.3.2.10). Catalysed by soluble epoxide hydrolase / lipid-phosphate phosphatase: WALSEDRAFT_65881.
- 8,9-EET => 8,9-DHET. 8,9-EET + H2O <=> 8,9-DHET (R07110, EC 3.3.2.10). Catalysed by soluble epoxide hydrolase / lipid-phosphate phosphatase: WALSEDRAFT_65881.
- 5,6-EET => 5,6-DHET. 5,6-EET + H2O <=> 5,6-DHET (R07111, EC 3.3.2.10). Catalysed by soluble epoxide hydrolase / lipid-phosphate phosphatase: WALSEDRAFT_65881.
